3-chlorotoluene degradation II in Corynebacterium pseudopelargi
Subsystem of Corynebacterium-Pseudopelargi (paromita98/RECONSTRUCTION-OF-GENOME-SCALE-METABOLIC-MODEL), a genome-scale metabolic model of Corynebacterium pseudopelargi. It holds 14 reactions and 6 genes.

1. 4-hydroxybenzaldehyde:NAD+ oxidoreductase, EC 1.2.1.28
   H2O + NAD + p-Hydroxybenzaldehyde <=> 2 H+ + NADH + 4-Hydroxybenzoate  (cytosol)
   Genes: NZ_CP033898_1_1733882_1732407 or NZ_CP033898_1_1740714_1742144

2. Aromatic alcohol:NAD+ oxidoreductase, EC 1.1.1.90
   NAD + Phenylcarbinol <=> H+ + NADH + Benzaldehyde  (cytosol)

3. Benzaldehyde:NAD+ oxidoreductase, EC 1.2.1.29
   H2O + NAD + Benzaldehyde <=> 2 H+ + NADH + Benzoate  (cytosol)
   Genes: NZ_CP033898_1_149872_148388 or NZ_CP033898_1_1668525_1667101 or NZ_CP033898_1_1733882_1732407 or NZ_CP033898_1_1740702_1742135 or NZ_CP033898_1_743720_742254

4. cyclohexanol:NAD+ oxidoreductase, EC 1.1.1.90
   H+ + NADH + Cyclohexanone <=> NAD + Hexalin  (cytosol)

5. Phenylethylalcohol:NAD+ oxidoreductase, EC 1.1.1.90
   NAD + 2-phenylethanol <=> H+ + NADH + alpha-Tolualdehyde  (cytosol)

6. 4-Hydroxyphenylethanol:NAD+ oxidoreductase, EC 1.1.1.90
   NAD + Tyrosol <=> H+ + NADH + 4-Hydroxyphenylacetaldehyde  (cytosol)

7. p-Cumic alcohol:NAD+ oxidoreductase, EC 1.1.1.90
   NAD + p-Cumic alcohol <=> H+ + NADH + Cuminaldehyde  (cytosol)

8. 4-Methylbenzyl alcohol:NAD+ oxidoreductase, EC 1.1.1.90
   NAD + 4-Tolylcarbinol <=> H+ + NADH + p-Tolualdehyde  (cytosol)

9. p-Methylbenzaldehyde:NADP+ oxidoreductase, EC 1.2.1.28
   H2O + NADP + p-Tolualdehyde <=> 2 H+ + NADPH + Toluate  (cytosol)
   Genes: NZ_CP033898_1_1668525_1667101

10. Benzyl alcohol dehydrogenase, EC 1.1.1.90
   NAD + 3-methylbenzylalcohol <=> H+ + NADH + m-Tolualdehyde  (cytosol)

11. rxn03935, EC 1.2.1.28
   H2O + NADP + m-Tolualdehyde <=> 2 H+ + NADPH + m-toluate  (cytosol)
   Genes: NZ_CP033898_1_1668525_1667101

12. rxn03650, EC 1.1.1.90
   NAD + 2-Methylbenzyl alcohol <=> H+ + NADH + o-Tolualdehyde  (cytosol)

13. rxn03934, EC 1.2.1.28
   H2O + NADP + o-Tolualdehyde <=> 2 H+ + NADPH + o-Toluate  (cytosol)
   Genes: NZ_CP033898_1_1668525_1667101

14. 3-hydroxybenzaldehyde:NAD+ oxidoreductase, EC 1.2.1.28
   H2O + NAD + 3-Hydroxybenzaldehyde <=> 2 H+ + NADH + 3-Hydroxybenzoate  (cytosol)
   Genes: NZ_CP033898_1_1733882_1732407 or NZ_CP033898_1_1740714_1742144